Organism: Myxococcus llanfairpwllgwyngyllgogerychwyrndrobwllllantysiliogogogochensis. Proteins placed by automatic annotation (unreviewed entries).

Other members. Genes: pdxH (FJV41_08620, A0A540X5D2)

Pathway: pyridoxal 5'-phosphate salvage (cofactor metabolism) in Myxococcus llanfairpwllgwyngyllgogerychwyrndrobwllllantysiliogogogochensis.
